# Inositol phosphate metabolism - Chlamydomonas reinhardtii
KEGG pathway cre00562
Organism: Chlamydomonas reinhardtii (Eukaryotes > Plants > Green algae > Chlorophyceae)
Projected from a reference pathway through KEGG orthologs, so not all of it need apply to this organism.
Class: Metabolism > Carbohydrate metabolism

Inositol phosphate metabolism, PI=> PIP2 => Ins(1,4,5)P3 => Ins(1,3,4,5)P4 (module M00130, partly present):
1. 1-Phosphatidyl-D-myo-inositol => 1-Phosphatidyl-1D-myo-inositol 4-phosphate. ATP + 1-Phosphatidyl-D-myo-inositol <=> ADP + 1-Phosphatidyl-1D-myo-inositol 4-phosphate (R03361, EC 2.7.1.67). Catalysed by phosphatidylinositol 4-kinase A: CHLRE_05g245550v5.
2. 1-Phosphatidyl-1D-myo-inositol 4-phosphate => 1-Phosphatidyl-D-myo-inositol 4,5-bisphosphate. ATP + 1-Phosphatidyl-1D-myo-inositol 4-phosphate <=> ADP + 1-Phosphatidyl-D-myo-inositol 4,5-bisphosphate (R03469, EC 2.7.1.68). Catalysed by 1-phosphatidylinositol-4-phosphate 5-kinase: CHLRE_06g249950v5, CHLRE_09g400478v5.
3. 1-Phosphatidyl-D-myo-inositol 4,5-bisphosphate => D-myo-Inositol 1,4,5-trisphosphate. 1-Phosphatidyl-D-myo-inositol 4,5-bisphosphate + H2O <=> D-myo-Inositol 1,4,5-trisphosphate + 1,2-Diacyl-sn-glycerol (R03435, EC 3.1.4.11). Catalysed by phosphatidylinositol phospholipase C, delta: CHLRE_06g270200v5.
4. D-myo-Inositol 1,4,5-trisphosphate => 1D-myo-Inositol 1,3,4,5-tetrakisphosphate. Reaction R03433. No gene is listed for this step.

Inositol phosphate metabolism, Ins(1,3,4)P3 => phytate (module M00132, partly present):
1. 1D-myo-Inositol 1,3,4-trisphosphate => 1D-myo-Inositol 1,3,4,6-tetrakisphosphate. ATP + 1D-myo-Inositol 1,3,4-trisphosphate <=> ADP + 1D-myo-Inositol 1,3,4,6-tetrakisphosphate (R03429, EC 2.7.1.159). Catalysed by inositol-1,3,4-trisphosphate 5/6-kinase / inositol-tetrakisphosphate 1-kinase: CHLRE_01g018400v5; inositol-1,3,4-trisphosphate 5/6-kinase: CHLRE_03g182100v5.
2. 1D-myo-Inositol 1,3,4,6-tetrakisphosphate => 1D-myo-Inositol 1,3,4,5,6-pentakisphosphate. ATP + 1D-myo-Inositol 1,3,4,6-tetrakisphosphate <=> ADP + 1D-myo-Inositol 1,3,4,5,6-pentakisphosphate (R03478, EC 2.7.1.140). Catalysed by inositol-polyphosphate multikinase: CHLRE_12g555450v5.
3. 1D-myo-Inositol 1,3,4,5,6-pentakisphosphate => Phytic acid. Reaction R05202. No gene is listed for this step.

Further reactions:
1D-myo-Inositol 1,3,4-trisphosphate => D-myo-Inositol 3,4-bisphosphate. 1D-myo-Inositol 1,3,4-trisphosphate + H2O <=> D-myo-Inositol 3,4-bisphosphate + Orthophosphate (R03427, EC 3.1.3.57). Catalysed by 3'(2'), 5'-bisphosphate nucleotidase / inositol polyphosphate 1-phosphatase: CHLRE_01g030250v5.
1D-myo-Inositol 3-phosphate => myo-Inositol. 1D-myo-Inositol 3-phosphate + H2O <=> myo-Inositol + Orthophosphate (R01187, EC 3.1.3.25). Catalysed by myo-inositol-1(or 4)-monophosphatase: CHLRE_02g085900v5, CHLRE_02g109600v5; inositol-phosphate phosphatase / L-galactose 1-phosphate phosphatase: CHLRE_06g278202v5.
1-Phosphatidyl-D-myo-inositol => Inositol 1-phosphate. 1-Phosphatidyl-D-myo-inositol + H2O <=> Inositol 1-phosphate + 1,2-Diacyl-sn-glycerol (R03332, EC 3.1.4.11). Catalysed by phosphatidylinositol phospholipase C, delta: CHLRE_06g270200v5.
Inositol 1-phosphate => myo-Inositol. Inositol 1-phosphate + H2O <=> myo-Inositol + Orthophosphate (R01185, EC 3.1.3.25). Catalysed by myo-inositol-1(or 4)-monophosphatase: CHLRE_02g085900v5, CHLRE_02g109600v5; inositol-phosphate phosphatase / L-galactose 1-phosphate phosphatase: CHLRE_06g278202v5.
3-Oxopropanoate => Acetyl-CoA. 3-Oxopropanoate + CoA + NAD+ <=> Acetyl-CoA + CO2 + NADH + H+ (R00705, EC 1.2.1.18, 1.2.1.27). Catalysed by malonate-semialdehyde dehydrogenase (acetylating) / methylmalonate-semialdehyde dehydrogenase: CHLRE_16g675650v5.
3-Oxopropanoate => Acetyl-CoA. 3-Oxopropanoate + CoA + NADP+ <=> Acetyl-CoA + CO2 + NADPH + H+ (R00706, EC 1.2.1.18). Catalysed by malonate-semialdehyde dehydrogenase (acetylating) / methylmalonate-semialdehyde dehydrogenase: CHLRE_16g675650v5.
Glycerone phosphate => D-Glyceraldehyde 3-phosphate. D-Glyceraldehyde 3-phosphate <=> Glycerone phosphate (R01015, EC 5.3.1.1). Catalysed by triosephosphate isomerase (TIM): CHLRE_01g029300v5.
myo-Inositol => 1-Phosphatidyl-D-myo-inositol. CDP-diacylglycerol + myo-Inositol <=> CMP + 1-Phosphatidyl-D-myo-inositol (R01802, EC 2.7.8.11). Catalysed by CDP-diacylglycerol--inositol 3-phosphatidyltransferase: CHLRE_10g419800v5.
1-Phosphatidyl-D-myo-inositol => 1-Phosphatidyl-1D-myo-inositol 3-phosphate. ATP + 1-Phosphatidyl-D-myo-inositol <=> ADP + 1-Phosphatidyl-1D-myo-inositol 3-phosphate (R03362, EC 2.7.1.137). Catalysed by phosphatidylinositol 3-kinase: CHLRE_01g035500v5.
1-Phosphatidyl-1D-myo-inositol 3-phosphate => 1-Phosphatidyl-D-myo-inositol. 1-Phosphatidyl-1D-myo-inositol 3-phosphate + H2O <=> 1-Phosphatidyl-D-myo-inositol + Orthophosphate (R03363, EC 3.1.3.67). Catalysed by phosphatidylinositol-3,4,5-trisphosphate 3-phosphatase and dual-specificity protein phosphatase PTEN: CHLRE_06g308400v5.
Phosphatidylinositol-3,4,5-trisphosphate => 1-Phosphatidyl-D-myo-inositol 4,5-bisphosphate. Phosphatidylinositol-3,4,5-trisphosphate + H2O <=> 1-Phosphatidyl-D-myo-inositol 4,5-bisphosphate + Orthophosphate (R04513, EC 3.1.3.67). Catalysed by phosphatidylinositol-3,4,5-trisphosphate 3-phosphatase and dual-specificity protein phosphatase PTEN: CHLRE_06g308400v5.
1-Phosphatidyl-D-myo-inositol 4,5-bisphosphate => 1-Phosphatidyl-1D-myo-inositol 4-phosphate. 1-Phosphatidyl-D-myo-inositol 4,5-bisphosphate + H2O <=> 1-Phosphatidyl-1D-myo-inositol 4-phosphate + Orthophosphate (R04404, EC 3.1.3.36). Catalysed by synaptojanin: CHLRE_07g352400v5.
Phosphatidylinositol-3,4,5-trisphosphate => 1-Phosphatidyl-1D-myo-inositol 3,4-bisphosphate. Phosphatidylinositol-3,4,5-trisphosphate + H2O <=> 1-Phosphatidyl-1D-myo-inositol 3,4-bisphosphate + Orthophosphate (R09827, EC 3.1.3.36). Catalysed by synaptojanin: CHLRE_07g352400v5.
1-Phosphatidyl-1D-myo-inositol 3,5-bisphosphate => 1-Phosphatidyl-1D-myo-inositol 3-phosphate. 1-Phosphatidyl-1D-myo-inositol 3,5-bisphosphate + H2O <=> 1-Phosphatidyl-1D-myo-inositol 3-phosphate + Orthophosphate (R12124, EC 3.1.3.-). Catalysed by phosphatidylinositol 3,5-bisphosphate 5-phosphatase: CHLRE_12g537500v5.
1-Phosphatidyl-1D-myo-inositol 4-phosphate => 1-Phosphatidyl-D-myo-inositol. 1-Phosphatidyl-1D-myo-inositol 4-phosphate + H2O <=> 1-Phosphatidyl-D-myo-inositol + Orthophosphate (R11680, EC 3.1.3.-). Catalysed by phosphatidylinositol 4-phosphatase: CHLRE_09g388750v5.
1D-myo-Inositol 1,4-bisphosphate => myo-Inositol 4-phosphate. 1D-myo-Inositol 1,4-bisphosphate + H2O <=> myo-Inositol 4-phosphate + Orthophosphate (R03393, EC 3.1.3.57). Catalysed by 3'(2'), 5'-bisphosphate nucleotidase / inositol polyphosphate 1-phosphatase: CHLRE_01g030250v5.
myo-Inositol 4-phosphate => myo-Inositol. myo-Inositol 4-phosphate + H2O <=> myo-Inositol + Orthophosphate (R01186, EC 3.1.3.25). Catalysed by myo-inositol-1(or 4)-monophosphatase: CHLRE_02g085900v5, CHLRE_02g109600v5; inositol-phosphate phosphatase / L-galactose 1-phosphate phosphatase: CHLRE_06g278202v5.
D-myo-Inositol 1,4,5-trisphosphate => 1D-myo-Inositol 1,4,5,6-tetrakisphosphate. ATP + D-myo-Inositol 1,4,5-trisphosphate <=> ADP + 1D-myo-Inositol 1,4,5,6-tetrakisphosphate (R05800, EC 2.7.1.151). Catalysed by inositol-polyphosphate multikinase: CHLRE_12g555450v5.
1D-myo-Inositol 1,4,5,6-tetrakisphosphate => 1D-myo-Inositol 1,3,4,5,6-pentakisphosphate. ATP + 1D-myo-Inositol 1,4,5,6-tetrakisphosphate <=> ADP + 1D-myo-Inositol 1,3,4,5,6-pentakisphosphate (R05801, EC 2.7.1.151). Catalysed by inositol-polyphosphate multikinase: CHLRE_12g555450v5.
1D-myo-Inositol 1,3,4,5-tetrakisphosphate => D-myo-Inositol 1,4,5-trisphosphate. 1D-myo-Inositol 1,3,4,5-tetrakisphosphate + H2O <=> D-myo-Inositol 1,4,5-trisphosphate + Orthophosphate (R03434, EC 3.1.3.62). Catalysed by multiple inositol-polyphosphate phosphatase / 2,3-bisphosphoglycerate 3-phosphatase: CHLRE_13g568550v5, CHLRE_13g568600v5.
1D-myo-Inositol 1,3,4-trisphosphate => 1D-myo-Inositol 1,3,4,5-tetrakisphosphate. ATP + 1D-myo-Inositol 1,3,4-trisphosphate <=> ADP + 1D-myo-Inositol 1,3,4,5-tetrakisphosphate (R03428, EC 2.7.1.159). Catalysed by inositol-1,3,4-trisphosphate 5/6-kinase / inositol-tetrakisphosphate 1-kinase: CHLRE_01g018400v5; inositol-1,3,4-trisphosphate 5/6-kinase: CHLRE_03g182100v5.
Phytic acid => 1-Diphosinositol pentakisphosphate. ATP + Phytic acid <=> ADP + 1-Diphosinositol pentakisphosphate (R05799, EC 2.7.4.24). Catalysed by inositol-hexakisphosphate/diphosphoinositol-pentakisphosphate 1-kinase: CHLRE_03g185500v5.
5-PP-InsP5 => 1D-myo-Inositol 1,5-bis(diphosphate) 2,3,4,6-tetrakisphosphate. ATP + 5-PP-InsP5 <=> ADP + 1D-myo-Inositol 1,5-bis(diphosphate) 2,3,4,6-tetrakisphosphate (R08964, EC 2.7.4.24). Catalysed by inositol-hexakisphosphate/diphosphoinositol-pentakisphosphate 1-kinase: CHLRE_03g185500v5.
1D-myo-Inositol 3,4,5,6-tetrakisphosphate <=> 1D-myo-Inositol 1,3,4,5,6-pentakisphosphate. ATP + 1D-myo-Inositol 3,4,5,6-tetrakisphosphate <=> ADP + 1D-myo-Inositol 1,3,4,5,6-pentakisphosphate (R03479, EC 2.7.1.134). Catalysed by inositol-1,3,4-trisphosphate 5/6-kinase / inositol-tetrakisphosphate 1-kinase: CHLRE_01g018400v5.
D-Glucose 6-phosphate <=> 1D-myo-Inositol 3-phosphate (R07324, EC 5.5.1.4). Catalysed by myo-inositol-1-phosphate synthase: CHLRE_03g180250v5.

Compounds on the reference map, across all species:
Acetyl-CoA; D-Glucose 6-phosphate; Glycerone phosphate; D-Glyceraldehyde 3-phosphate; myo-Inositol; D-Glucuronate; 3-Oxopropanoate; D-Tagaturonate; 1,2-Diacyl-sn-glycerol; 2,4,6/3,5-Pentahydroxycyclohexanone; Inositol 1-phosphate; 1-Phosphatidyl-D-myo-inositol; Phytic acid; 1D-myo-Inositol 1,4-bisphosphate; 1D-myo-Inositol 1,3,4-trisphosphate; D-myo-Inositol 1,4,5-trisphosphate; 1D-myo-Inositol 1,3,4,5-tetrakisphosphate; 1-Phosphatidyl-1D-myo-inositol 4-phosphate; 1D-myo-Inositol 1,3,4,5,6-pentakisphosphate; myo-Inositol 4-phosphate; D-Bornesitol; L-Bornesitol; 1D-myo-Inositol 3-phosphate; D-myo-Inositol 1,3-bisphosphate; D-myo-Inositol 3,4-bisphosphate; 3D-3,5/4-Trihydroxycyclohexane-1,2-dione; 1D-myo-Inositol 1,3,4,6-tetrakisphosphate; 1D-myo-Inositol 3,4,5,6-tetrakisphosphate; 1-Phosphatidyl-1D-myo-inositol 3-phosphate; D-myo-Inositol 1,2,4,5,6-pentakisphosphate; Inositol 1,2,3,5,6-pentakisphosphate; 1-Phosphatidyl-D-myo-inositol 4,5-bisphosphate; Phosphatidylinositol-3,4,5-trisphosphate; scyllo-Inositol; 2-Deoxy-5-keto-D-gluconic acid; 2-Deoxy-5-keto-D-gluconic acid 6-phosphate; 1-Diphosinositol pentakisphosphate; 5-PP-InsP5; 1-Phosphatidyl-1D-myo-inositol 3,4-bisphosphate; 1D-myo-Inositol 1,4,5,6-tetrakisphosphate; 1-Phosphatidyl-1D-myo-inositol 3,5-bisphosphate; 1-Phosphatidyl-1D-myo-inositol 5-phosphate; 5-Deoxy-D-glucuronate; CDP-1L-myo-inositol; Bis(1L-myo-inositol)-3,1'-phosphate 1-phosphate; 1D-chiro-Inositol; 1-Keto-D-chiro-inositol; 1D-myo-Inositol 1,5-bis(diphosphate) 2,3,4,6-tetrakisphosphate; 3-Dehydro-scyllo-inosose; 5-Dehydro-L-gluconate

Related pathways:
Glycolysis / Gluconeogenesis; Citrate cycle (TCA cycle); Pentose and glucuronate interconversions; Glycerophospholipid metabolism

References:
Yoshida K et al. The fifth gene of the iol operon of Bacillus subtilis, iolE, encodes 2-keto-myo-inositol dehydratase. Microbiology 150:571-80 (2004) doi:10.1099/mic.0.26768-0
Yoshida K et al. myo-Inositol catabolism in Bacillus subtilis. J Biol Chem 283:10415-24 (2008) doi:10.1074/jbc.M708043200
